One subsystem of AGORA2 Paeniclostridium sordellii SSCC37615, a genome-scale metabolic model of Paeniclostridium sordellii SSCC37615, version 2.01: 22 reactions and 17 genes.
Reactions are grouped by the subsystem they have in other AGORA2 strains.

reaction | equation | compartment | EC | gene rule | PMID
4-amino-4-deoxychorismate synthase | chorismate + L-glutamine => 4-amino-4-deoxychorismate + L-glutamate | cytoplasm | 2.6.1.85 | Paeniclostridium_sordellii_SSCC37615__.RAST.CDS.511 or Paeniclostridium_sordellii_SSCC37615__.RAST.CDS.921 or Paeniclostridium_sordellii_SSCC37615__.RAST.CDS.922 | -
4-aminobenzoate synthase | 4-amino-4-deoxychorismate => 4-Aminobenzoate + proton + Pyruvate | cytoplasm | 4.1.3.38 | Paeniclostridium_sordellii_SSCC37615__.RAST.CDS.923 | -
dihydropteroate synthase | 2-Amino-4-hydroxy-6-hydroxymethyl-7,8-dihydropteridine + 4-Aminobenzoate => Dihydropteroate + Water | cytoplasm | 2.5.1.15 | Paeniclostridium_sordellii_SSCC37615__.RAST.CDS.926 | -
dihydrofolate synthase | ATP + Dihydropteroate + L-glutamate => ADP + 7,8-Dihydrofolate + proton + hydrogenphosphate | cytoplasm | 6.3.2.12 | Paeniclostridium_sordellii_SSCC37615__.RAST.CDS.2703 and Paeniclostridium_sordellii_SSCC37615__.RAST.CDS.2703 | -
dihydrofolate reductase | 7,8-Dihydrofolate + Nicotinamide adenine dinucleotide phosphate <=> Folate + Nicotinamide adenine dinucleotide phosphate - reduced | cytoplasm | 1.5.1.3 | Paeniclostridium_sordellii_SSCC37615__.RAST.CDS.617 | -
Dihydrofolate Reductase | 7,8-Dihydrofolate + proton + Nicotinamide adenine dinucleotide phosphate - reduced <=> Nicotinamide adenine dinucleotide phosphate + 5,6,7,8-Tetrahydrofolate | cytoplasm | 1.5.1.3 | Paeniclostridium_sordellii_SSCC37615__.RAST.CDS.617 | -
TetrahydrofolateL-glutamate gamma-ligase (ADP-forming) | ATP + L-glutamate + 5,6,7,8-Tetrahydrofolate => ADP + proton + hydrogenphosphate + Tetrahydrofolyl-[Glu](2) | cytoplasm | 6.3.2.17 | Paeniclostridium_sordellii_SSCC37615__.RAST.CDS.2703 and Paeniclostridium_sordellii_SSCC37615__.RAST.CDS.2703 | -
Formate-Tetrahydrofolate Ligase | ATP + Formate + 5,6,7,8-Tetrahydrofolate => 10-Formyltetrahydrofolate + ADP + hydrogenphosphate | cytoplasm | 6.3.2.17 | Paeniclostridium_sordellii_SSCC37615__.RAST.CDS.2909 | -
Folylpolyglutamate Synthetase (10Fthf) | 10-Formyltetrahydrofolate + ATP + 4 L-glutamate => 10-formyltetrahydrofolate-[Glu](5) + ADP + 3 Water + proton + hydrogenphosphate | cytoplasm | 6.3.2.17 | Paeniclostridium_sordellii_SSCC37615__.RAST.CDS.2703 and Paeniclostridium_sordellii_SSCC37615__.RAST.CDS.2703 | -
Methenyltetrahydrofolate Cyclohydrolase | Water + 5,10-Methenyltetrahydrofolate <=> 10-Formyltetrahydrofolate + proton | cytoplasm | 3.5.4.9 | Paeniclostridium_sordellii_SSCC37615__.RAST.CDS.2909 or (Paeniclostridium_sordellii_SSCC37615__.RAST.CDS.2907 and Paeniclostridium_sordellii_SSCC37615__.RAST.CDS.2907) | -
Glutamate formiminotransferase (EC 2.1.2.5) @ Glutamate formyltransferase | 5-Formiminotetrahydrofolate + L-glutamate <=> N-Formimidoyl-L-glutamate + proton + 5,6,7,8-Tetrahydrofolate | cytoplasm | 2.1.2.5 | Paeniclostridium_sordellii_SSCC37615__.RAST.CDS.90 | -
dihydropteroate synthase | 2-Amino-4-hydroxy-6-hydroxymethyl-7,8-dihydropteridine diphosphate + 4-Aminobenzoate => Dihydropteroate + Diphosphate | cytoplasm | 2.5.1.15 | Paeniclostridium_sordellii_SSCC37615__.RAST.CDS.926 | -
dihydroneopterin aldolase | Dihydroneopterin => 2-Amino-4-hydroxy-6-hydroxymethyl-7,8-dihydropteridine + glycolaldehyde | cytoplasm | 4.1.2.25 | Paeniclostridium_sordellii_SSCC37615__.RAST.CDS.927 | -
2-amino-4-hydroxy-6-hydroxymethyldihydropteridine diphosphokinase | 2-Amino-4-hydroxy-6-hydroxymethyl-7,8-dihydropteridine + ATP => 2-Amino-4-hydroxy-6-hydroxymethyl-7,8-dihydropteridine diphosphate + AMP + proton | cytoplasm | 2.7.6.3 | Paeniclostridium_sordellii_SSCC37615__.RAST.CDS.928 | -
Formiminotetrahydrofolate Cyclodeaminase (Ec 4.3.1.4) | 5-Formiminotetrahydrofolate + 2 proton <=> 5,10-Methenyltetrahydrofolate + Ammonium | cytoplasm | 3.2.1.18 | Paeniclostridium_sordellii_SSCC37615__.RAST.CDS.92 or Paeniclostridium_sordellii_SSCC37615__.RAST.CDS.2908 | -
Methylenetetrahydrofolate Dehydrogenase (NADP) | 5,10-Methylenetetrahydrofolate + Nicotinamide adenine dinucleotide phosphate <=> 5,10-Methenyltetrahydrofolate + Nicotinamide adenine dinucleotide phosphate - reduced | cytoplasm | 1.5.1.5 | Paeniclostridium_sordellii_SSCC37615__.RAST.CDS.2907 and Paeniclostridium_sordellii_SSCC37615__.RAST.CDS.2907 | -
5-Formethyltetrahydrofolate Cyclo-Ligase | 5-formyltetrahydrofolate(2-) + ATP => ADP + 5,10-Methenyltetrahydrofolate + hydrogenphosphate | cytoplasm | 6.3.3.2 | Paeniclostridium_sordellii_SSCC37615__.RAST.CDS.3309 | -
methylenetetrahydrofolate reductase NADPH2 | 5-Methyltetrahydrofolate + Nicotinamide adenine dinucleotide phosphate <=> 2 proton + 5,10-Methylenetetrahydrofolate + Nicotinamide adenine dinucleotide phosphate - reduced | cytoplasm | 1.5.1.20 | Paeniclostridium_sordellii_SSCC37615__.RAST.CDS.2905 | -
GTP 7, 8-8, 9-Dihydrolase | GTP + Water => Formamidopyrimidine nucleoside triphosphate | cytoplasm | 3.5.4.16 | Paeniclostridium_sordellii_SSCC37615__.RAST.CDS.925 | -
Formamidopyrimidine Nucleoside Triphosphate 7, 8-8, 9-Dihydrolase | Formamidopyrimidine nucleoside triphosphate + Water => 2,5-Diaminopyrimidine nucleoside triphosphate + Formate + proton | cytoplasm | 3.5.4.16 | Paeniclostridium_sordellii_SSCC37615__.RAST.CDS.925 | -
GTP 7, 8-8, 9-Dihydrolase | 2,5-Diaminopyrimidine nucleoside triphosphate => 2,5-Diamino-6-(5-triphosphoryl-3,4-trihydroxy-2-oxopentyl)- amino-4-oxopyrimidine | cytoplasm | 3.5.4.16 | Paeniclostridium_sordellii_SSCC37615__.RAST.CDS.925 | -
2-Amino-4-Hydroxy-6- (Erythro-1, 2, 3-Trihydroxypropyl) Dihydropteridine Triphosphate 7, 8-8, 9-Dihydrolase | 7,8-dihydroneopterin 3-triphosphate(4-) + Water => 2,5-Diamino-6-(5-triphosphoryl-3,4-trihydroxy-2-oxopentyl)- amino-4-oxopyrimidine | cytoplasm | 3.5.4.16 | Paeniclostridium_sordellii_SSCC37615__.RAST.CDS.925 | -

Genes: Paeniclostridium_sordellii_SSCC37615__.RAST.CDS.923, Paeniclostridium_sordellii_SSCC37615__.RAST.CDS.511, Paeniclostridium_sordellii_SSCC37615__.RAST.CDS.921, Paeniclostridium_sordellii_SSCC37615__.RAST.CDS.922, Paeniclostridium_sordellii_SSCC37615__.RAST.CDS.617, Paeniclostridium_sordellii_SSCC37615__.RAST.CDS.2703, Paeniclostridium_sordellii_SSCC37615__.RAST.CDS.927, Paeniclostridium_sordellii_SSCC37615__.RAST.CDS.926, Paeniclostridium_sordellii_SSCC37615__.RAST.CDS.92, Paeniclostridium_sordellii_SSCC37615__.RAST.CDS.2908, Paeniclostridium_sordellii_SSCC37615__.RAST.CDS.3309, Paeniclostridium_sordellii_SSCC37615__.RAST.CDS.2909, Paeniclostridium_sordellii_SSCC37615__.RAST.CDS.90, Paeniclostridium_sordellii_SSCC37615__.RAST.CDS.928, Paeniclostridium_sordellii_SSCC37615__.RAST.CDS.2905, Paeniclostridium_sordellii_SSCC37615__.RAST.CDS.2907, Paeniclostridium_sordellii_SSCC37615__.RAST.CDS.925

Subsystem: Folate metabolism